EMBL GEMs Luteimonas abyssi XH031: genome-scale metabolic model of Luteimonas abyssi XH031
Built automatically with CarveMe from the RefSeq genome (Machado et al. 2018, PMID 30192979).

The model has 1665 reactions, 1195 metabolites and 720 genes. Metabolites by compartment: cytosol 825, periplasm 213, extracellular space 157.
The model file names no subsystems; reactions are grouped by the subsystem or pathway that their identifiers have in BiGG, VMH, KEGG or MetaCyc, so a group may be only a fragment of its pathway.

Subsystems (reactions, genes):
- Glycerophospholipid metabolism: 161, 18
- Exchange and demand reactions: 159, 0
- Cofactor and Prosthetic Group Biosynthesis: 138, 119
- Transport, Inner Membrane: 137, 39
- Cell Envelope Biosynthesis: 113, 44
- Nucleotide Salvage Pathway: 81, 51
- Transport, Outer Membrane Porin: 75, 6
- Alternate Carbon Metabolism: 63, 52
- Membrane Lipid Metabolism: 57, 28
- Transport: 51, 29
- Arginine and proline metabolism: 39, 24
- Transport, extracellular: 39, 28
- Inorganic Ion Transport and Metabolism: 31, 27
- Murein Recycling: 27, 21
- Transport, Outer Membrane: 24, 12
- Purine and Pyrimidine Biosynthesis: 23, 22
- Valine, leucine, and isoleucine metabolism: 21, 14
- Tyrosine, Tryptophan, and Phenylalanine Metabolism: 20, 22
- Lipopolysaccharide Biosynthesis / Recycling: 19, 16
- Oxidative Phosphorylation: 17, 37
- Lysine metabolism: 16, 10
- Reactions with no subsystem: 16, 10
- Glycolysis / Gluconeogenesis: 16, 21
- Methionine Metabolism: 15, 14
- Histidine metabolism: 15, 14
- Threonine and Lysine Metabolism: 14, 13
- Citric Acid Cycle: 13, 15
- Folate Metabolism: 13, 14
- Pentose phosphate pathway: 13, 10
- Cysteine Metabolism: 12, 13
- Pyruvate metabolism: 11, 11
- Murein Biosynthesis: 11, 7
- PHAs Metabolism: 10, 1
- Membrane Metabolism: 9, 1
- Glycine and Serine Metabolism: 8, 9
- Aromatic Compound degradation: 7, 5
- Tyrosine metabolism: 6, 4
- Lipids: 6, 3
- Alanine and Aspartate Metabolism: 6, 7
- Amino acids and related molecules: 6, 3
- Glutamate metabolism: 6, 8
- Anaplerotic Reactions: 6, 6
- 4 hydroxyphenylacetate catabolism: 5, 2
- Nitrogen metabolism: 5, 3
- Methylglyoxal Metabolism: 5, 5
- Valine, leucine and isoleucine degradation: 4, 3
- Fatty acid activation: 4, 2
- Xylan Metabolism: 4, 2
- Vitamins and Cofactor Biosynthesis: 4, 2
- NAD Metabolism: 4, 3
- Fatty Acid Degradation: 3, 3
- Butanoate metabolism: 3, 2
- Amino Acid Metabolism: 3, 2
- Glycerolipid metabolism: 3, 3
- Purine metabolism: 3, 0
- Pyrimidine metabolism: 3, 3
- Fatty Acid Metabolism: 3, 1
- Folate biosynthesis: 3, 1
- Galactose metabolism: 3, 0
- Glycine, serine, alanine, and threonine metabolism: 3, 2
- Glyoxylate Metabolism: 3, 2
- Glycolysis: 2, 1
- Nucleotide Metabolism: 2, 2
- Purine synthesis: 2, 1
- TCA cycle: 2, 2
- Redox Metabolism: 2, 3
- Glycine, serine and threonine metabolism: 2, 2
- Membrane bioenergetics: 2, 1
- Riboflavin metabolism: 2, 2
- Glyoxylate and dicarboxylate metabolism: 2, 1
- Terpenoid backbone biosynthesis: 2, 2
- Central Metabolism: 2, 5
- Starch and sucrose metabolism: 2, 2
- Fructose and mannose metabolism: 2, 1
- Biomass and maintenance functions: 2, 3
- Gluconeogenesis: 2, 2
- Respiration: 2, 2
- 1 2 Propanediol Catabolism: 1, 0
- Vitamins & Cofactor Biosynthesis: 1, 0
- Nucleotides and nucleic acids: 1, 0
- Nucleotides: 1, 1
- Coenzymes and prosthetic groups: 1, 1
- IMP Biosynthesis: 1, 2
- Carbohydrates and related molecules: 1, 1
- Ubiquinone Biosynthesis: 1, 1
- Urea cycle/amino group metabolism: 1, 1
- Alternate Carbon and Nitrogen source, Amines and Polyamines Metabolism: 1, 1
- Cellulose Metabolism: 1, 1
- Other Amino Acid Metabolism: 1, 1
- Fatty acid synthesis: 1, 0
- Methane metabolism: 1, 2
- DGLU transport: 1, 0
- Glutathione metabolism: 1, 2
- Energy Metabolism: 1, 0
- Citrate cycle (TCA cycle): 1, 1
- Channel-type facilitator: 1, 5
- Laminarine Metabolism: 1, 1
- Polyprenyl Metabolism: 1, 1
- Inositol phosphate metabolism: 1, 0
- Propanoate metabolism: 1, 1
- Other: 1, 0
- Aromatic Acid Breakdown: 1, 1
- Vitamin B6 metabolism: 1, 2
- Alternate Carbon source: 1, 0
- Pentose and glucuronate interconversions: 1, 1
- Secondary transporters: 1, 1
- SUCC transport: 1, 1
- Phosphate and sulfur: 1, 2
- Cofactor and Prosthetic Group Metabolism: 1, 3
- Tryptophan metabolism: 1, 1
- Sulfur metabolism: 1, 0
- Aromatic Compounds Degradation, Toluene Pathway: 1, 0

Biomass reaction Biomass reaction: 0.000215957 10-Formyltetrahydrofolate + 0.497466 L-Alanine + 0.000215957 S-Adenosyl-L-methionine + 0.286451 L-Arginine + 0.233442 L-Asparagine + 0.233442 L-Aspartate + 52.4155 ATP + 0.00504062 Calcium + 0.00504062 Chloride + 0.000557809 Coenzyme A + 9.68419e-05 Co2+ + 0.129292 CTP + 0.000686609 Cu2+ + 0.0886878 L-Cysteine + 0.0253397 DATP + 0.0261638 DCTP + 0.0261638 DGTP + 0.0253397 DTTP + 0.000215957 Flavin adenine dinucleotide oxidized + 0.00650293 Fe2+ + 0.00756142 Fe3+ + 0.254849 L-Glutamine + 0.254849 L-Glutamate + 0.59329 Glycine + 0.208303 GTP + 47.0666 H2O + 0.0917461 L-Histidine + 0.281354 L-Isoleucine + 0.189029 Potassium + 0.436303 L-Leucine + 0.332324 L-Lysine + 0.148832 L-Methionine + 0.00840103 Magnesium + 0.000215957 5,10-Methylenetetrahydrofolate + 0.000669178 Mn2+ + 9.68419e-05 Menaquinol 8 + 0.00177318 Nicotinamide adenine dinucleotide + 0.000432883 Nicotinamide adenine dinucleotide phosphate + 0.179414 L-Phenylalanine + 0.214074 L-Proline + 0.000215957 Pyridoxal 5'-phosphate + 0.000215957 Riboflavin + 0.208977 L-Serine + 0.004201 Sulfate + 0.000215957 5,6,7,8-Tetrahydrofolate + 0.000215957 Thiamine diphosphate + 0.245675 L-Threonine + 0.0550478 L-Tryptophan + 0.133541 L-Tyrosine + 0.0968419 Undecaprenyl-diphospho-N-acetylmuramoyl-(N-acetylglucosamine)-L-ala-D-glu-meso-2,6-diaminopimeloyl-D-ala-D-ala + 0.139553 UTP + 0.409798 L-Valine + 0.000330231 Zinc => 52.2462 ADP + 52.2462 H+ + 52.242 Phosphate + 0.749462 Diphosphate